MapMan bin: Coenzyme metabolism > prenylquinone biosynthesis > plastoquinone biosynthesis > homogentisate solanesyltransferase (HST)
Species: Lolium perenne
Database: MapMan bin assignment (PLAZA 5.0)
Identifier: 7.8.4.1
Parent bin: Coenzyme metabolism > prenylquinone biosynthesis > plastoquinone biosynthesis

Genes assigned to this bin (1):
- V3.Lp_chr1_0G15506
